L-methionine biosynthesis via de novo pathway in Chryseobacterium manosquense

Class: Amino-acid biosynthesis. Proteins placed by automatic annotation (unreviewed entries).

Sub-pathway: L-homocysteine from O-succinyl-L-homoserine
Step 1 of 1. Genes: metZ (H0S70_09130, A0A7H1DU91)
  O-succinyl-L-homoserine + hydrogen sulfide = L-homocysteine + succinate [RHEA:27826]

Sub-pathway: L-homoserine from L-aspartate
Step 1 of 3: aspartate kinase (EC 2.7.2.4). Genes: H0S70_13680 (A0A7H1DWJ4)
  L-aspartate + ATP = 4-phospho-L-aspartate + ADP [RHEA:23776]
Step 1 of 3: aspartate kinase (EC 2.7.2.4); homoserine dehydrogenase (EC 1.1.1.3). Genes: thrA (H0S70_03340, A0A7H1DYG9)
  L-aspartate + ATP = 4-phospho-L-aspartate + ADP [RHEA:23776]
  L-homoserine + NAD(+) = L-aspartate 4-semialdehyde + NADH + H(+) [RHEA:15757]
  L-homoserine + NADP(+) = L-aspartate 4-semialdehyde + NADPH + H(+) [RHEA:15761]
Step 2 of 3: aspartate-semialdehyde dehydrogenase (EC 1.2.1.11). Genes: asd (H0S70_09815, A0A7H1DUJ8)
  L-aspartate 4-semialdehyde + phosphate + NADP(+) = 4-phospho-L-aspartate + NADPH + H(+) [RHEA:24284]
Step 3 of 3: homoserine dehydrogenase (EC 1.1.1.3). Genes: H0S70_09135 (A0A7H1DU92)
  L-homoserine + NAD(+) = L-aspartate 4-semialdehyde + NADH + H(+) [RHEA:15757]
  L-homoserine + NADP(+) = L-aspartate 4-semialdehyde + NADPH + H(+) [RHEA:15761]

Sub-pathway: L-methionine from L-homocysteine (MetH route)
Step 1 of 1: methionine synthase (EC 2.1.1.13). Genes: metH (H0S70_09115, A0A7H1DU88)
  (6S)-5-methyl-5,6,7,8-tetrahydrofolate + L-homocysteine = (6S)-5,6,7,8-tetrahydrofolate + L-methionine [RHEA:11172]
